Organism: Ostreococcus lucimarinus
Source: MapMan bin assignment (Mercator4 X4, Ensembl Plants 39)

Genes assigned to this bin (1):
- OSTLU_33041 (hypothetical protein)

MapMan bin: DNA damage response > BRCC DNA-damage response complex > RAD51 component
Identifier: 14.3.4
Parent bin: DNA damage response > BRCC DNA-damage response complex
